Organism: Flavobacterium johnsoniae. Proteins placed by automatic annotation (unreviewed entries).

Sub-pathway: L-leucine from 3-methyl-2-oxobutanoate
Step 2 of 4: 3-isopropylmalate dehydratase (EC 4.2.1.33). Genes: leuC (BKM63_07495, A0A1J7BVR6), BKM63_07490 (A0A1J7CMA2)
  (2R,3S)-3-isopropylmalate = (2S)-2-isopropylmalate [RHEA:32287]
Step 3 of 4: 3-isopropylmalate dehydrogenase (EC 1.1.1.85). Genes: leuB (BKM63_18005, A0A1J7C4Z2), leuB (BKM63_07480, A0A1J7CSS4)
  (2R,3S)-3-isopropylmalate + NAD(+) = 4-methyl-2-oxopentanoate + CO2 + NADH [RHEA:32271]

Pathway: L-leucine biosynthesis (amino-acid biosynthesis) in Flavobacterium johnsoniae.
